Organism: Caulobacter vibrioides OR37. Proteins placed by automatic annotation (unreviewed entries).

Member: apolipoprotein N-acyltransferase (EC 2.3.1.269). Genes: lnt (OR37_01703, R0EAC3)
  N-terminal S-1,2-diacyl-sn-glyceryl-L-cysteinyl-[lipoprotein] + a glycerophospholipid = N-acyl-S-1,2-diacyl-sn-glyceryl-L-cysteinyl-[lipoprotein] + a 2-acyl-sn-glycero-3-phospholipid + H(+) [RHEA:48228]

Pathway: lipoprotein biosynthesis (N-acyl transfer) (protein modification) in Caulobacter vibrioides OR37.
